Isopentenyl diphosphate biosynthesis via DXP pathway in Prevotella micans F0438

Class: Isoprenoid biosynthesis. Proteins placed by automatic annotation (unreviewed entries).

Sub-pathway: isopentenyl diphosphate from 1-deoxy-D-xylulose 5-phosphate
Step 1 of 6: 1-deoxy-D-xylulose-5-phosphate reductoisomerase (EC 1.1.1.267). Genes: dxr (HMPREF9140_01453, H1Q3G5)
  2-C-methyl-D-erythritol 4-phosphate + NADP(+) = 1-deoxy-D-xylulose 5-phosphate + NADPH + H(+) [RHEA:13717]
Step 2 of 6: 2-C-methyl-D-erythritol 4-phosphate cytidylyltransferase (EC 2.7.7.60). Genes: ispD (HMPREF9140_01154, H1Q2L6)
  2-C-methyl-D-erythritol 4-phosphate + CTP + H(+) = 4-CDP-2-C-methyl-D-erythritol + diphosphate [RHEA:13429]
Step 3 of 6: 4-(cytidine 5'-diphospho)-2-C-methyl-D-erythritol kinase (EC 2.7.1.148). Genes: ispE (HMPREF9140_01131, H1Q2J3)
  4-CDP-2-C-methyl-D-erythritol + ATP = 4-CDP-2-C-methyl-D-erythritol 2-phosphate + ADP + H(+) [RHEA:18437]
Step 4 of 6: 2-C-methyl-D-erythritol 2,4-cyclodiphosphate synthase (EC 4.6.1.12). Genes: ispF (HMPREF9140_01844, H1Q4K6)
  4-CDP-2-C-methyl-D-erythritol 2-phosphate = 2-C-methyl-D-erythritol 2,4-cyclic diphosphate + CMP [RHEA:23864]
Step 5 of 6: (E)-4-hydroxy-3-methylbut-2-enyl-diphosphate synthase (flavodoxin) (EC 1.17.7.3). Genes: ispG (HMPREF9140_01259, H1Q2X1)
  (2E)-4-hydroxy-3-methylbut-2-enyl diphosphate + oxidized [flavodoxin] + H2O + 2 H(+) = 2-C-methyl-D-erythritol 2,4-cyclic diphosphate + reduced [flavodoxin] [RHEA:43604]
Step 6 of 6: 4-hydroxy-3-methylbut-2-enyl diphosphate reductase (EC 1.17.7.4). Genes: ispH (HMPREF9140_01956, H1Q4W8)
  isopentenyl diphosphate + 2 oxidized [2Fe-2S]-[ferredoxin] + H2O = (2E)-4-hydroxy-3-methylbut-2-enyl diphosphate + 2 reduced [2Fe-2S]-[ferredoxin] + 2 H(+) [RHEA:24488]
  dimethylallyl diphosphate + 2 oxidized [2Fe-2S]-[ferredoxin] + H2O = (2E)-4-hydroxy-3-methylbut-2-enyl diphosphate + 2 reduced [2Fe-2S]-[ferredoxin] + 2 H(+) [RHEA:24825]
